Organism: Candidatus Brevifilum fermentans. Proteins placed by automatic annotation (unreviewed entries).

Sub-pathway: L-serine from 3-phospho-D-glycerate
Step 2 of 3: phosphoserine transaminase (EC 2.6.1.52). Genes: serC (CFX1CAM_0801, A0A1Y6K2S2)
  O-phospho-L-serine + 2-oxoglutarate = 3-phosphooxypyruvate + L-glutamate [RHEA:14329]
  4-(phosphooxy)-L-threonine + 2-oxoglutarate = (R)-3-hydroxy-2-oxo-4-phosphooxybutanoate + L-glutamate [RHEA:16573]

Pathway: L-serine biosynthesis (amino-acid biosynthesis) in Candidatus Brevifilum fermentans.
